DUMP biosynthesis in Allochromatium vinosum DSM 180

Class: Pyrimidine metabolism. Proteins placed by automatic annotation (unreviewed entries).

Sub-pathway: dUMP from dCTP (dUTP route)
Step 1 of 2: dCTP deaminase (EC 3.5.4.13). Genes: dcd (Alvin_1649, D3RTS2)
  dCTP + H2O + H(+) = dUTP + NH4(+) [RHEA:22680]
Step 2 of 2: dUTP diphosphatase (EC 3.6.1.23). Genes: dut (Alvin_2993, D3RRI2)
  dUTP + H2O = dUMP + diphosphate + H(+) [RHEA:10248]
